UDP-N-acetyl-alpha-D-glucosamine biosynthesis in Cellulomonas xylanilytica

Class: Nucleotide-sugar biosynthesis. Proteins placed by automatic annotation (unreviewed entries).

Sub-pathway: UDP-N-acetyl-alpha-D-glucosamine from N-acetyl-alpha-D-glucosamine 1-phosphate
Step 1 of 1: UDP-N-acetylglucosamine diphosphorylase (EC 2.7.7.23); glucosamine-1-phosphate N-acetyltransferase (EC 2.3.1.157). Genes: glmU (CXY01_18560, A0A510V3E6)
  N-acetyl-alpha-D-glucosamine 1-phosphate + UTP + H(+) = UDP-N-acetyl-alpha-D-glucosamine + diphosphate [RHEA:13509]
  alpha-D-glucosamine 1-phosphate + acetyl-CoA = N-acetyl-alpha-D-glucosamine 1-phosphate + CoA + H(+) [RHEA:13725]
